Urate degradation in Golovinomyces cichoracearum

Class: Purine metabolism. Proteins placed by automatic annotation (unreviewed entries).

Other members. Genes: GcM3_054026 (A0A420IYB7), GcM3_054027 (A0A420IYG5)
